Glycerophospholipid metabolism in Aurantiacibacter gangjinensis

Class: Membrane lipid metabolism. Proteins placed by automatic annotation (unreviewed entries).

Member: glycerol-3-phosphate dehydrogenase [NAD(P)(+)] (EC 1.1.1.94); glycerol-3-phosphate dehydrogenase (NAD(+)) (EC 1.1.1.8). Genes: gpsA (AAW01_11625, A0A0G9MMY0)
  sn-glycerol 3-phosphate + NAD(+) = dihydroxyacetone phosphate + NADH + H(+) [RHEA:11092]
  sn-glycerol 3-phosphate + NADP(+) = dihydroxyacetone phosphate + NADPH + H(+) [RHEA:11096]
